Propanoyl-CoA degradation in Cynoglossus semilaevis

Class: Metabolic intermediate metabolism. Proteins placed by automatic annotation (unreviewed entries).

Sub-pathway: succinyl-CoA from propanoyl-CoA
Step 1 of 3: propionyl-CoA carboxylase (EC 6.4.1.3). Genes: ENSCSEG00000016645.1 (A0A3P8WKM9)
  propanoyl-CoA + hydrogencarbonate + ATP = (S)-methylmalonyl-CoA + ADP + phosphate + H(+) [RHEA:23720]
  butanoyl-CoA + hydrogencarbonate + ATP = (2S)-ethylmalonyl-CoA + ADP + phosphate + H(+) [RHEA:59520]
